MapMan bin: RNA processing > pre-mRNA splicing > U2-type-intron-specific major spliceosome > U2 small nuclear ribonucleoprotein particle (snRNP) > U2AF pre-RNA splicing auxiliary factor heterodimer > large subunit U2AF2/U2AF65
Species: Magnolia biondii
Database: MapMan bin assignment (PLAZA 5.0)
Identifier: 16.2.1.2.11.2
Parent bin: RNA processing > pre-mRNA splicing > U2-type-intron-specific major spliceosome > U2 small nuclear ribonucleoprotein particle (snRNP) > U2AF pre-RNA splicing auxiliary factor heterodimer

Genes assigned to this bin (5):
- MBI18_g17010_MAGBIO
- MBI16_g36969_MAGBIO
- MBI16_g35647_MAGBIO
- MBI16_g37379_MAGBIO
- MBI16_g17453_MAGBIO
